# Quorum sensing - Arthrobacter sulfonylureivorans
KEGG pathway asuf02024
Organism: Arthrobacter sulfonylureivorans (Prokaryotes > Bacteria > Actinomycetota > Arthrobacter)
Genes are placed on KEGG's reference pathway by orthology. The organism may not use every step.
Class: Cellular Processes > Cellular community - prokaryotes

Quorum sensing (QS) is a regulatory system that allows bacteria to share information about cell density and adjust gene expression accordingly. All QS bacteria produce and release chemical signal molecules called autoinducers (AIs) that increase in concentration as a function of cell density. The most commonly studied AIs belong to one of the following three categories: acylated homoserine lactones, also referred to as AI-1, used by Gram-negative bacteria; peptide signals, used by Gram-positive bacteria; and AI-2, used by both Gram-negative and Gram-positive bacteria. QS can be divided into at least 4 steps: production of AIs by the bacterial cell; release of AIs, either actively or passively, into the surrounding environment; recognition of AIs by specific receptors; and leading to changes in gene regulation once they exceed a threshold concentration. The processes controlled by QS include virulence, competence, conjugation, antibiotic production, motility, sporulation, and biofilm formation.

Genes:
MNQ99_11180: acyl-protein synthetase [K06046; EC 6.2.1.19]
MNQ99_11340: anthranilate synthase component I [K01657; EC 4.1.3.27]
MNQ99_04285: 3-deoxy-7-phosphoheptulonate synthase [K01626; EC 2.5.1.54]
MNQ99_12065: 3-deoxy-7-phosphoheptulonate synthase class II [K01626; EC 2.5.1.54]
MNQ99_07360: response regulator [K07667]
MNQ99_10720: response regulator [K07667]
MNQ99_10395: glutamate decarboxylase [K01580; EC 4.1.1.15]
MNQ99_06375: APC family permease [K20265]
MNQ99_01455: ABC transporter substrate-binding protein [K01999]
MNQ99_02940: ABC transporter substrate-binding protein [K01999]
MNQ99_07250: substrate-binding domain-containing protein [K01999]
MNQ99_13975: ABC transporter substrate-binding protein [K01999]
MNQ99_18685: ABC transporter substrate-binding protein [K01999]
MNQ99_02925: branched-chain amino acid ABC transporter permease [K01997]
MNQ99_07265: branched-chain amino acid ABC transporter permease [K01997]
MNQ99_13945: branched-chain amino acid ABC transporter permease [K01997]
MNQ99_18680: branched-chain amino acid ABC transporter permease [K01997]
MNQ99_02920: branched-chain amino acid ABC transporter permease [K01998]
MNQ99_07270: branched-chain amino acid ABC transporter permease [K01998]
MNQ99_13950: branched-chain amino acid ABC transporter permease [K01998]
MNQ99_18675: ATP-binding cassette domain-containing protein [K01995, K01998]
MNQ99_02935: ABC transporter ATP-binding protein [K01995]
MNQ99_07255: ABC transporter ATP-binding protein [K01995]
MNQ99_13955: ABC transporter ATP-binding protein [K01995]
MNQ99_01465: ATP-binding cassette domain-containing protein [K01996]
MNQ99_02930: ABC transporter ATP-binding protein [K01996]
MNQ99_07260: ABC transporter ATP-binding protein [K01996]
MNQ99_13960: ABC transporter ATP-binding protein [K01996]
MNQ99_18670: ATP-binding cassette domain-containing protein [K01996]
MNQ99_01340: long-chain-fatty-acid--CoA ligase [K01897; EC 6.2.1.3]
MNQ99_12090: AMP-dependent synthetase/ligase [K01897; EC 6.2.1.3]
MNQ99_13710: AMP-dependent synthetase/ligase [K01897; EC 6.2.1.3]
MNQ99_04125: Crp/Fnr family transcriptional regulator [K10914]
MNQ99_05835: Crp/Fnr family transcriptional regulator [K10914]
ribA (MNQ99_11375): GTP cyclohydrolase II [K01497; EC 3.5.4.25]
ribD (MNQ99_11390): bifunctional diaminohydroxyphosphoribosylaminopyrimidine deaminase/5-amino-6-(5-phosphoribosylamino)uracil reductase RibD [K11752; EC 3.5.4.26, 1.1.1.193]
MNQ99_03600: DMT family transporter [K09936]
MNQ99_12980: DMT family transporter [K09936]
MNQ99_12985: DMT family transporter [K09936]
MNQ99_08050: ABC transporter ATP-binding protein [K10823, K15583]
MNQ99_02650: ABC transporter substrate-binding protein [K02035]
MNQ99_02720: ABC transporter substrate-binding protein [K02035]
MNQ99_08045: ABC transporter substrate-binding protein [K02035]
MNQ99_08070: ABC transporter substrate-binding protein [K02035]
MNQ99_02725: ABC transporter permease [K02033]
MNQ99_08065: ABC transporter permease [K02033]
MNQ99_02730: ABC transporter permease [K02034]
MNQ99_08060: ABC transporter permease [K02034]
MNQ99_06360: ABC transporter ATP-binding protein [K02031, K02032]
MNQ99_02735: ABC transporter ATP-binding protein [K02031]
MNQ99_02740: ATP-binding cassette domain-containing protein [K02032]
yidC (MNQ99_00995): membrane protein insertase YidC [K03217]
secE (MNQ99_05050): preprotein translocase subunit SecE [K03073]
secG (MNQ99_10980): preprotein translocase subunit SecG [K03075]
secY (MNQ99_05330): preprotein translocase subunit SecY [K03076]
yajC (MNQ99_09875): preprotein translocase subunit YajC [K03210]
secA (MNQ99_06880): preprotein translocase subunit SecA [K03070; EC 7.4.2.8]
ftsY (MNQ99_08665): signal recognition particle-docking protein FtsY [K03110]
ffh (MNQ99_08700): signal recognition particle protein [K03106; EC 3.6.5.4]

Compounds on the reference map, across all species:
Oxygen; Orthophosphate; Sulfate; Succinate semialdehyde; 4-Aminobutanoate; L-Noradrenaline; L-Adrenaline; L-Fucose; N-Butyryl-L-homoserine lactone; N-(3-Oxooctanoyl)homoserine lactone; N-Heptanoylhomoserine lactone; N-(3-Hydroxy-7-cis-tetradecenoyl)homoserine lactone; 2-Heptyl-3-hydroxy-quinolone; AI-2; 3',5'-Cyclic diGMP; CAI-1; N-Acyl-L-homoserine lactone; cis-11-Methyl-2-dodecenoic acid; 2-Heptyl-4(1H)-quinolone; N-(4-Coumaroyl)-L-homoserine lactone; (4S)-4-Hydroxy-5-phosphooxypentane-2,3-dione; N-(3-Hydroxybutanoyl)-L-homoserine lactone; N-Hexanoyl-L-homoserine lactone; N-(3-Oxohexanoyl)-L-homoserine lactone; N-Octanoyl-L-homoserine lactone; N-3-Hydroxyoctanoyl-L-homoserine lactone; N-3-Oxo-dodecanoyl-L-homoserine lactone; cis-2-Dodecenoic acid; AIP-1; CSP; CSP; Blp; SHP2; SHP3; cCF10; iCF10; cAD1; iAD1; ComX pheromone; PhrA pentapeptide; PhrC pentapeptide; PhrE pentapeptide; PhrF pentapeptide; PhrG pentapeptide; PhrH pentapeptide; PhrK pentapeptide; NprX peptide; PapR peptide; AIP-2; AIP-3; AIP-4; AgrD peptide; AgrD1 peptide; GBAP; R-THMF

Related pathways:
Flagellar assembly
